Pathway: Dioxin degradation - Gemmata sp. SH-PL17
KEGG pathway ges00621
Organism: Gemmata sp. SH-PL17 (Prokaryotes > Bacteria > Planctomycetota > Gemmata)
The steps and any description are KEGG's general ones. This genome's genes are matched to them by orthology.
Class: Metabolism > Xenobiotics biodegradation and metabolism

Reactions:
- 2-Hydroxy-2,4-pentadienoate => 4-Hydroxy-2-oxopentanoate. 2-Hydroxy-2,4-pentadienoate + H2O <=> 4-Hydroxy-2-oxopentanoate (R02601, EC 4.2.1.80). Catalysed by 2-keto-4-pentenoate hydratase: tesE (VT84_10640).
- 2-Hydroxymuconate <=> gamma-Oxalocrotonate (R03966, EC 5.3.2.6). Catalysed by 4-oxalocrotonate tautomerase: VT84_00110.
